Organism: Anacardium occidentale
Source: CashewCyc enzyme list, placed on PMN pathways by enzyme name (computationally predicted pathway/genome database)

Reaction steps:
1. a 1-phosphatidyl-1D-myo-inositol 4,5-bisphosphate + H2O => a 1,2-diacyl-sn-glycerol + D-myo-inositol (1,4,5)-trisphosphate + H+ (EC 3.1.4.11)
   enzyme: 1-phosphatidylinositol-4,5-bisphosphate phosphodiesterase, encoded by Anaoc.0010s0862, Anaoc.0170s0006, Anaoc.0016s1039, Anaoc.0011s0864, Anaoc.0011s0865, Anaoc.0016s1038, Anaoc.0010s0863, Anaoc.0005s1054, Anaoc.0005s1053
2. a phosphatidylcholine + H2O => phosphocholine + a 1,2-diacyl-sn-glycerol + H+ (EC 3.1.4.3)
   enzyme: phosphatidylcholine phosphohydrolase, encoded by Anaoc.0005s0597, Anaoc.0005s1039, Anaoc.0002s1438, Anaoc.0006s1326, Anaoc.0875s0009, Anaoc.0005s0426
3. a phosphatidylcholine + H2O => a 1-lysophosphatidylcholine + a fatty acid + H+ (EC 3.1.1.32)
   enzyme: phospholipase A1, encoded by Anaoc.0007s0111, Anaoc.0014s0679, Anaoc.0005s1674, Anaoc.0007s0106, Anaoc.0947s0001, Anaoc.0007s0310, Anaoc.0009s1226, Anaoc.0009s1336, Anaoc.1349s0001, Anaoc.1349s0002, Anaoc.0007s0080, Anaoc.0007s0201, Anaoc.0007s0266, Anaoc.0007s0110, Anaoc.0007s0242, Anaoc.0007s0267, Anaoc.0008s1169, Anaoc.0007s1071, Anaoc.0008s0362, Anaoc.0007s1287, Anaoc.0007s0081, Anaoc.0007s0105, Anaoc.0007s0112, Anaoc.0007s0131, Anaoc.0007s0082, Anaoc.0007s0107, Anaoc.0007s0109, Anaoc.0007s0314, Anaoc.0008s1443, Anaoc.0789s0007, Anaoc.0007s0268, Anaoc.0003s0956, Anaoc.0002s0378, Anaoc.0003s0832, Anaoc.0002s2252, Anaoc.0008s0285, Anaoc.0003s0502, Anaoc.0006s1988, Anaoc.0011s1517, Anaoc.1285s0003, Anaoc.1285s0004, Anaoc.0006s0003, Anaoc.0011s1542, Anaoc.0011s1554, Anaoc.0006s1989, Anaoc.0660s0015, Anaoc.0011s1288, Anaoc.0011s1548, Anaoc.0016s0370, Anaoc.0016s0604, Anaoc.0011s1519, Anaoc.0011s1522, Anaoc.0011s1538, Anaoc.0011s1541, Anaoc.0004s1597, Anaoc.0011s1186, Anaoc.0022s0154, Anaoc.0022s0153, Anaoc.0013s0862, Anaoc.0553s0001, Anaoc.0005s0227, Anaoc.0010s0707, Anaoc.0004s2288, Anaoc.0005s0560, Anaoc.0005s0692, Anaoc.0005s1675, Anaoc.0005s0561, Anaoc.0915s0002, Anaoc.1103s0003, Anaoc.0015s0403, Anaoc.0005s0225, Anaoc.0713s0006, Anaoc.0713s0007, Anaoc.0728s0002, Anaoc.0005s1102
4. a phosphatidylcholine + H2O => a 2-lysophosphatidylcholine + a fatty acid + H+ (EC 3.1.1.4)
   enzyme: phosphatidylcholine sn-2 acylhydrolase, encoded by Anaoc.0005s1674, Anaoc.0009s0471, Anaoc.0009s1226, Anaoc.0009s0474, Anaoc.0009s0470, Anaoc.0009s0475, Anaoc.0009s0611, Anaoc.0009s1473, Anaoc.0017s0384, Anaoc.0664s0005, Anaoc.0003s0956, Anaoc.0006s0081, Anaoc.0001s0862, Anaoc.0004s0822, Anaoc.0011s0642, Anaoc.0016s1246, Anaoc.0013s0862, Anaoc.0011s1550, Anaoc.0013s0723, Anaoc.0010s0304, Anaoc.0004s2288, Anaoc.0005s1675, Anaoc.0005s0595
5. a phosphatidylcholine + H2O => a phosphatidate + choline + H+ (EC 3.1.4.4)
   enzyme: phosphatidylcholine cholineesterase, encoded by Anaoc.0009s0095, Anaoc.0017s0146, Anaoc.0008s0188, Anaoc.0007s0838, Anaoc.1223s0003, Anaoc.0003s0980, Anaoc.0002s2101, Anaoc.0002s2099, Anaoc.0008s0189, Anaoc.0004s1275, Anaoc.0013s0508, Anaoc.0004s0301, Anaoc.0004s0678, Anaoc.0004s1068, Anaoc.0013s0110, Anaoc.0005s2146, Anaoc.0013s0025, Anaoc.0009s0094, Anaoc.0719s0014

Genes (126): Anaoc.0010s0862, Anaoc.0170s0006, Anaoc.0016s1039, Anaoc.0011s0864, Anaoc.0011s0865, Anaoc.0016s1038, Anaoc.0010s0863, Anaoc.0005s1054, Anaoc.0005s1053, Anaoc.0005s0597, Anaoc.0005s1039, Anaoc.0002s1438, Anaoc.0006s1326, Anaoc.0875s0009, Anaoc.0005s0426, Anaoc.0007s0111, Anaoc.0014s0679, Anaoc.0005s1674, Anaoc.0007s0106, Anaoc.0947s0001, Anaoc.0007s0310, Anaoc.0009s1226, Anaoc.0009s1336, Anaoc.1349s0001, Anaoc.1349s0002, Anaoc.0007s0080, Anaoc.0007s0201, Anaoc.0007s0266, Anaoc.0007s0110, Anaoc.0007s0242, Anaoc.0007s0267, Anaoc.0008s1169, Anaoc.0007s1071, Anaoc.0008s0362, Anaoc.0007s1287, Anaoc.0007s0081, Anaoc.0007s0105, Anaoc.0007s0112, Anaoc.0007s0131, Anaoc.0007s0082, Anaoc.0007s0107, Anaoc.0007s0109, Anaoc.0007s0314, Anaoc.0008s1443, Anaoc.0789s0007, Anaoc.0007s0268, Anaoc.0003s0956, Anaoc.0002s0378, Anaoc.0003s0832, Anaoc.0002s2252, Anaoc.0008s0285, Anaoc.0003s0502, Anaoc.0006s1988, Anaoc.0011s1517, Anaoc.1285s0003, Anaoc.1285s0004, Anaoc.0006s0003, Anaoc.0011s1542, Anaoc.0011s1554, Anaoc.0006s1989, Anaoc.0660s0015, Anaoc.0011s1288, Anaoc.0011s1548, Anaoc.0016s0370, Anaoc.0016s0604, Anaoc.0011s1519, Anaoc.0011s1522, Anaoc.0011s1538, Anaoc.0011s1541, Anaoc.0004s1597, Anaoc.0011s1186, Anaoc.0022s0154, Anaoc.0022s0153, Anaoc.0013s0862, Anaoc.0553s0001, Anaoc.0005s0227, Anaoc.0010s0707, Anaoc.0004s2288, Anaoc.0005s0560, Anaoc.0005s0692, Anaoc.0005s1675, Anaoc.0005s0561, Anaoc.0915s0002, Anaoc.1103s0003, Anaoc.0015s0403, Anaoc.0005s0225, Anaoc.0713s0006, Anaoc.0713s0007, Anaoc.0728s0002, Anaoc.0005s1102, Anaoc.0009s0471, Anaoc.0009s0474, Anaoc.0009s0470, Anaoc.0009s0475, Anaoc.0009s0611, Anaoc.0009s1473, Anaoc.0017s0384, Anaoc.0664s0005, Anaoc.0006s0081, Anaoc.0001s0862, Anaoc.0004s0822, Anaoc.0011s0642, Anaoc.0016s1246, Anaoc.0011s1550, Anaoc.0013s0723, Anaoc.0010s0304, Anaoc.0005s0595, Anaoc.0009s0095, Anaoc.0017s0146, Anaoc.0008s0188, Anaoc.0007s0838, Anaoc.1223s0003, Anaoc.0003s0980, Anaoc.0002s2101, Anaoc.0002s2099, Anaoc.0008s0189, Anaoc.0004s1275, Anaoc.0013s0508, Anaoc.0004s0301, Anaoc.0004s0678, Anaoc.0004s1068, Anaoc.0013s0110, Anaoc.0005s2146, Anaoc.0013s0025, Anaoc.0009s0094, Anaoc.0719s0014

The pathway described above is: phospholipases

Identifier: LIPASYN-PWY
Synonyms: phospholipase pathway
Pathway class: Fatty Acid and Lipid Degradation; Metabolic Clusters
Evidence in the reference record: computational

Summary (from the reference record of this pathway):
Phospholipases hydrolyze phospholipids, and are ubiquitous in all organisms. In plants, at least four types of phospholipases have been reported including phospholipase A1 (PLA1), phospholipase A2 (PLA2), phospholipase C (PLC), and phospholipase D (PLD). PLAs are directly implicated in the removal of unusual fatty acids from phospholipids for their integration into triacylglycerol. PLAs are also involved in plant signal transduction, such as responding to auxin stimulation of growth, pathogen and elicitor (reviewed in[PMID 15130548]). PLCs hydrolyze phosphotidylinositol 4,5-bisphosphate (PIP2) to inositol 1,4,5-triphosphate and diacylglycerol, and are thus important in secondary messenger pathways[PMID 11377433]. Broad physiological activities have been postulated for PLDs, including plant responses to abscisic acid, ethylene, wounding, pathogen elicitation, seed germination, water loss, and nodulation[PMID 11706190]. PLA1 and PLA2 specifically hydrolyze the sn-1 and sn-2 acyl ester bond of phospholipids, respectively. In addition to PLA, phospholipase B (PLB) sequentially removes both sn-1 and sn-2 acyl groups of phospholipids.
